A KEGG organism pathway
Organism: Mycobacteroides saopaulense (Prokaryotes > Bacteria > Actinomycetota > Mycobacteroides)
Genes are placed on KEGG's reference pathway by orthology. The organism may not use every step.

Reaction sequence 1:
1) UDP-glucose <=> UDP-alpha-D-galactose (R00291, EC 5.1.3.2). Catalysed by UDP-glucose 4-epimerase: MYCSP_02105, MYCSP_18575, MYCSP_05930.
2) UDP-alpha-D-galactose <=> UDP-alpha-D-galactofuranose (R00505, EC 5.4.99.9). Catalysed by UDP-galactopyranose mutase: MYCSP_00770.

Further reactions:
* D-Tagatose 6-phosphate <=> D-Tagatose 1,6-bisphosphate. D-Tagatose 6-phosphate + ATP <=> D-Tagatose 1,6-bisphosphate + ADP (R03236, EC 2.7.1.11). Catalysed by ATP-dependent phosphofructokinase / diphosphate-dependent phosphofructokinase: MYCSP_15215.
* Sucrose => D-Glucose + D-Fructose. Sucrose + H2O <=> D-Fructose + D-Glucose (R00801, EC 3.2.1.20). Catalysed by alpha-glucosidase: MYCSP_07060.
* D-Glucose 1-phosphate <=> UDP-glucose. UTP + D-Glucose 1-phosphate <=> Diphosphate + UDP-glucose (R00289, EC 2.7.7.9). Catalysed by UTP--glucose-1-phosphate uridylyltransferase: MYCSP_04730.
* D-Glucose 1-phosphate <=> alpha-D-Glucose 6-phosphate (R00959, EC 5.4.2.2). Catalysed by phosphoglucomutase: MYCSP_15880.

This pathway is Galactose metabolism - Mycobacteroides saopaulense.
KEGG pathway msao00052
Class: Metabolism > Carbohydrate metabolism

Modules complete in this genome:
* UDP-Galf biosynthesis, UDP-Glc => UDP-Galf (M01004)
